Organism: Rattus norvegicus (translated from human by orthology)
Evidence: text mining, prediction, high-throughput screens or automatic expansion of pathway diagrams; not curated as such by hand

Text-mined or predicted regulation:
- Transcription factors without a cited paper, each regulates transcription of [this gene product]: A0A8I5ZMQ8, Egr1, Esr1, Foxa1, Gata3, Tfap2c [PAZAR, DoRothEA confidence D]; Jun, Tfap2a [RegNetwork, TRED, DoRothEA confidence D]

Target: Guca2b
Identifier: P70668
Protein name: Guanylate cyclase activator 2B